Organism: Idiomarina loihiensis L2TR, genome GCF_000008465.1 (Gammaproteobacteria); 1 of 24 orthologous groups of one pathway present.

- CbiB, Cobalamin biosynthesis protein CobD/CbiB (COG1270; EC 6.3.1.10): IL_RS02475 (WP_011233748.1, 318 aa)
  (1) (R)-1-aminopropan-2-yl phosphate + adenosylcob(III)yrate + ATP = adenosylcob(III)inamide phosphate + ADP + phosphate + H(+). (2) (R)-1-aminopropan-2-ol + adenosylcob(III)yrate + ATP = adenosylcob(III)inamide + ADP + phosphate + H(+)
Not found in this genome: CysG (COG0007), CobF (COG2243), CobJ (COG1010), CobM (COG2875), CobK (COG2099), CobL (COG2241), CobL (COG2242), CobH (COG2082), CobB (COG1797), CobN (COG1429), CobT2 (COG4547), BtuR (COG2109), PduO (COG2096), CobQ (COG1492), CobY (COG2266), CobU (COG2087), CobS (COG0368), CbiK (COG4822), SirB (COG2138), CbiG (COG2073), CbiD (COG1903), CobT (COG2038), CbiZ (COG1865)

Pathway or system: Cobalamine/B12 biosynthesis.
